Organism: Homo sapiens

Components:
1. SNN (Stannin, UniProt O75324)
2. ODR4 (Protein odr-4 homolog, UniProt Q5SWX8)
3. KCNMB4 (Calcium-activated potassium channel subunit beta-4, UniProt Q86W47)
4. TMX1 (Thioredoxin-related transmembrane protein 1, UniProt Q9H3N1)

hu.MAP: huMAP3_01963.1
Evidence: machine learning method evidence used in automatic assertion (ECO:0008004)

Complex: Predicted complex KCNMB4-ODR4-SNN-TMX1
Complex Portal accession: CPX-20265